Purine metabolism - Chelativorans sp. AA-79
KEGG pathway chea00230
Organism: Chelativorans sp. AA-79 (Prokaryotes > Bacteria > Alphaproteobacteria > Chelativorans)
Genes are placed on KEGG's reference pathway by orthology. The organism may not use every step.
Class: Metabolism > Nucleotide metabolism

De novo purine biosynthesis, PRPP + glutamine => IMP (module M00048, complete in this genome):
1. 5-Phospho-alpha-D-ribose 1-diphosphate + L-Glutamine => 5-Phosphoribosylamine. 5-Phosphoribosylamine + Diphosphate + L-Glutamate <=> L-Glutamine + 5-Phospho-alpha-D-ribose 1-diphosphate + H2O (R01072, EC 2.4.2.14). Catalysed by amidophosphoribosyltransferase: purF (PVE73_16180).
2. 5-Phosphoribosylamine => 5'-Phosphoribosylglycinamide. ATP + 5-Phosphoribosylamine + Glycine <=> ADP + Orthophosphate + 5'-Phosphoribosylglycinamide (R04144, EC 6.3.4.13). Catalysed by phosphoribosylamine---glycine ligase: purD (PVE73_18725).
3. 5'-Phosphoribosylglycinamide => 5'-Phosphoribosyl-N-formylglycinamide. 10-Formyltetrahydrofolate + 5'-Phosphoribosylglycinamide <=> Tetrahydrofolate + 5'-Phosphoribosyl-N-formylglycinamide (R04325, EC 2.1.2.2). Catalysed by phosphoribosylglycinamide formyltransferase 1: purN (PVE73_15945).
4. 5'-Phosphoribosyl-N-formylglycinamide => 2-(Formamido)-N1-(5'-phosphoribosyl)acetamidine. ATP + 5'-Phosphoribosyl-N-formylglycinamide + L-Glutamine + H2O <=> ADP + Orthophosphate + 2-(Formamido)-N1-(5'-phosphoribosyl)acetamidine + L-Glutamate (R04463, EC 6.3.5.3). Catalysed by phosphoribosylformylglycinamidine synthase subunit PurS: purS (PVE73_12360); phosphoribosylformylglycinamidine synthase subunit PurQ / glutaminase: purQ (PVE73_12350); phosphoribosylformylglycinamidine synthase subunit PurL: purL (PVE73_12340).
5. 2-(Formamido)-N1-(5'-phosphoribosyl)acetamidine => Aminoimidazole ribotide. ATP + 2-(Formamido)-N1-(5'-phosphoribosyl)acetamidine <=> ADP + Orthophosphate + Aminoimidazole ribotide (R04208, EC 6.3.3.1). Catalysed by phosphoribosylformylglycinamidine cyclo-ligase: purM (PVE73_15940).
6. Aminoimidazole ribotide => 5-Carboxyamino-1-(5-phospho-D-ribosyl)imidazole. ATP + Aminoimidazole ribotide + HCO3- <=> ADP + Orthophosphate + 5-Carboxyamino-1-(5-phospho-D-ribosyl)imidazole (R07404, EC 6.3.4.18). Catalysed by 5-(carboxyamino)imidazole ribonucleotide synthase: PVE73_02800.
7. 5-Carboxyamino-1-(5-phospho-D-ribosyl)imidazole <=> 1-(5-Phospho-D-ribosyl)-5-amino-4-imidazolecarboxylate (R07405, EC 5.4.99.18). Catalysed by 5-(carboxyamino)imidazole ribonucleotide mutase: purE (PVE73_02795).
8. 1-(5-Phospho-D-ribosyl)-5-amino-4-imidazolecarboxylate <=> 1-(5'-Phosphoribosyl)-5-amino-4-(N-succinocarboxamide)-imidazole. ATP + 1-(5-Phospho-D-ribosyl)-5-amino-4-imidazolecarboxylate + L-Aspartate <=> ADP + Orthophosphate + 1-(5'-Phosphoribosyl)-5-amino-4-(N-succinocarboxamide)-imidazole (R04591, EC 6.3.2.6). Catalysed by phosphoribosylaminoimidazole-succinocarboxamide synthase: PVE73_12365.
9. 1-(5'-Phosphoribosyl)-5-amino-4-(N-succinocarboxamide)-imidazole <=> 1-(5'-Phosphoribosyl)-5-amino-4-imidazolecarboxamide. 1-(5'-Phosphoribosyl)-5-amino-4-(N-succinocarboxamide)-imidazole <=> Fumarate + 1-(5'-Phosphoribosyl)-5-amino-4-imidazolecarboxamide (R04559, EC 4.3.2.2). Catalysed by adenylosuccinate lyase: purB (PVE73_12390).
10. 1-(5'-Phosphoribosyl)-5-amino-4-imidazolecarboxamide => 1-(5'-Phosphoribosyl)-5-formamido-4-imidazolecarboxamide. 10-Formyltetrahydrofolate + 1-(5'-Phosphoribosyl)-5-amino-4-imidazolecarboxamide <=> Tetrahydrofolate + 1-(5'-Phosphoribosyl)-5-formamido-4-imidazolecarboxamide (R04560, EC 2.1.2.3). Catalysed by phosphoribosylaminoimidazolecarboxamide formyltransferase / IMP cyclohydrolase: purH (PVE73_01930).
11. 1-(5'-Phosphoribosyl)-5-formamido-4-imidazolecarboxamide <=> IMP. IMP + H2O <=> 1-(5'-Phosphoribosyl)-5-formamido-4-imidazolecarboxamide (R01127, EC 3.5.4.10). Catalysed by phosphoribosylaminoimidazolecarboxamide formyltransferase / IMP cyclohydrolase: purH.

Adenine ribonucleotide degradation, AMP => Urate (module M00958, complete in this genome):
1. AMP => IMP. Reaction R00181. No gene is listed for this step.
2. IMP => Inosine. IMP + H2O <=> Inosine + Orthophosphate (R01126, EC 3.1.3.5). Catalysed by 5'/3'-nucleotidase: surE (PVE73_14415); 5'-nucleotidase / UDP-sugar diphosphatase: PVE73_05240.
3. From the substrate of step 1: AMP => Adenosine. AMP + H2O <=> Adenosine + Orthophosphate (R00183, EC 3.1.3.5). Catalysed by 5'/3'-nucleotidase: surE; 5'-nucleotidase / UDP-sugar diphosphatase: PVE73_05240.
4. Adenosine => Inosine. Adenosine + H2O <=> Inosine + Ammonia (R01560, EC 3.5.4.4). Catalysed by adenosine deaminase: PVE73_00930; purine-nucleoside/S-methyl-5'-thioadenosine phosphorylase / adenosine deaminase: pgeF (PVE73_17550).
5. Inosine <=> Hypoxanthine. Inosine + Orthophosphate <=> Hypoxanthine + alpha-D-Ribose 1-phosphate (R01863, EC 2.4.2.1). Catalysed by purine-nucleoside phosphorylase: PVE73_00680, PVE73_22660; purine-nucleoside/S-methyl-5'-thioadenosine phosphorylase / adenosine deaminase: pgeF.
6. Hypoxanthine => Xanthine. Hypoxanthine + NAD+ + H2O <=> Xanthine + NADH + H+ (R01768, EC 1.17.1.4). Catalysed by xanthine dehydrogenase YagR molybdenum-binding subunit: PVE73_01920; xanthine dehydrogenase YagS FAD-binding subunit: PVE73_01915; xanthine dehydrogenase small subunit: xdhA (PVE73_04165); xanthine dehydrogenase large subunit: xdhB (PVE73_04160); xanthine dehydrogenase YagT iron-sulfur-binding subunit: PVE73_01910.
7. Xanthine => Urate. Xanthine + NAD+ + H2O <=> Urate + NADH + H+ (R02103, EC 1.17.1.4). Catalysed by xanthine dehydrogenase YagR molybdenum-binding subunit: PVE73_01920; xanthine dehydrogenase YagS FAD-binding subunit: PVE73_01915; xanthine dehydrogenase small subunit: xdhA; xanthine dehydrogenase large subunit: xdhB; xanthine dehydrogenase YagT iron-sulfur-binding subunit: PVE73_01910.

Guanine ribonucleotide biosynthesis, IMP => GDP,GTP (module M00050, complete in this genome):
1. IMP => Xanthosine 5'-phosphate. IMP + NAD+ + H2O <=> Xanthosine 5'-phosphate + NADH + H+ (R01130, EC 1.1.1.205). Catalysed by IMP dehydrogenase: guaB (PVE73_24305).
2. Xanthosine 5'-phosphate => GMP. ATP + Xanthosine 5'-phosphate + Ammonia <=> AMP + Diphosphate + GMP (R01230, EC 6.3.5.2). Catalysed by GMP synthase (glutamine-hydrolysing): PVE73_03110, guaA (PVE73_08680). Alternatively: ATP + Xanthosine 5'-phosphate + L-Glutamine + H2O <=> AMP + Diphosphate + GMP + L-Glutamate (R01231, EC 6.3.5.2). Catalysed by GMP synthase (glutamine-hydrolysing): PVE73_03110, guaA.
3. GMP <=> GDP. ATP + GMP <=> ADP + GDP (R00332, EC 2.7.4.8). Catalysed by guanylate kinase: gmk (PVE73_16090).
4. GDP <=> GTP. ATP + GDP <=> ADP + GTP (R00330, EC 2.7.4.6). Catalysed by nucleoside-diphosphate kinase: ndk (PVE73_16020).

Adenine ribonucleotide biosynthesis, IMP => ADP,ATP (module M00049, complete in this genome):
1. IMP => N6-(1,2-Dicarboxyethyl)-AMP. GTP + IMP + L-Aspartate <=> GDP + Orthophosphate + N6-(1,2-Dicarboxyethyl)-AMP (R01135, EC 6.3.4.4). Catalysed by adenylosuccinate synthase: PVE73_03315.
2. N6-(1,2-Dicarboxyethyl)-AMP => AMP. N6-(1,2-Dicarboxyethyl)-AMP <=> Fumarate + AMP (R01083, EC 4.3.2.2). Catalysed by adenylosuccinate lyase: purB.
3. AMP <=> ADP. ATP + AMP <=> 2 ADP (R00127, EC 2.7.4.3). Catalysed by adenylate kinase: PVE73_13375.
4. ADP <=> ATP. ATP + NDP <=> ADP + Nucleoside triphosphate (R00331, EC 2.7.4.6). Catalysed by nucleoside-diphosphate kinase: ndk.

Deoxyribonucleotide biosynthesis, ADP/GDP/CDP/UDP => dATP/dGTP/dCTP/dUTP (module M00053, complete in this genome):
1. ADP => dADP. dADP + Thioredoxin disulfide + H2O <=> Thioredoxin + ADP (R02017, EC 1.17.4.1). Catalysed by ribonucleoside-diphosphate reductase alpha chain: PVE73_05400, PVE73_12580; ribonucleoside-diphosphate reductase beta chain: PVE73_05405.
2. dADP <=> dATP. ATP + dADP <=> ADP + dATP (R01137, EC 2.7.4.6). Catalysed by nucleoside-diphosphate kinase: ndk.
3. New starting compound: GDP => dGDP. dGDP + Thioredoxin disulfide + H2O <=> GDP + Thioredoxin (R02019, EC 1.17.4.1). Catalysed by ribonucleoside-diphosphate reductase alpha chain: PVE73_05400, PVE73_12580; ribonucleoside-diphosphate reductase beta chain: PVE73_05405.
4. dGDP <=> dGTP. ATP + dGDP <=> ADP + dGTP (R01857, EC 2.7.4.6). Catalysed by nucleoside-diphosphate kinase: ndk.
5. New starting compound: CDP => dCDP. dCDP + Thioredoxin disulfide + H2O <=> Thioredoxin + CDP (R02024, EC 1.17.4.1). Catalysed by ribonucleoside-diphosphate reductase alpha chain: PVE73_05400, PVE73_12580; ribonucleoside-diphosphate reductase beta chain: PVE73_05405.
6. dCDP => dCTP. ATP + dCDP <=> ADP + dCTP (R02326, EC 2.7.4.6). Catalysed by nucleoside-diphosphate kinase: ndk.
7. New starting compound: UDP => dUDP. dUDP + Thioredoxin disulfide + H2O <=> Thioredoxin + UDP (R02018, EC 1.17.4.1). Catalysed by ribonucleoside-diphosphate reductase alpha chain: PVE73_05400, PVE73_12580; ribonucleoside-diphosphate reductase beta chain: PVE73_05405.
8. dUDP => dUTP. ATP + dUDP <=> ADP + dUTP (R02331, EC 2.7.4.6). Catalysed by nucleoside-diphosphate kinase: ndk.

Guanine ribonucleotide degradation, GMP => Urate (module M00959, complete in this genome):
1. GMP => Guanosine. GMP + H2O <=> Guanosine + Orthophosphate (R01227, EC 3.1.3.5). Catalysed by 5'/3'-nucleotidase: surE; 5'-nucleotidase / UDP-sugar diphosphatase: PVE73_05240.
2. Guanosine <=> Guanine. Guanosine + Orthophosphate <=> Guanine + alpha-D-Ribose 1-phosphate (R02147, EC 2.4.2.1). Catalysed by purine-nucleoside phosphorylase: PVE73_00680, PVE73_22660; purine-nucleoside/S-methyl-5'-thioadenosine phosphorylase / adenosine deaminase: pgeF.
3. Guanine => Xanthine. Guanine + H2O <=> Xanthine + Ammonia (R01676, EC 3.5.4.3). Catalysed by guanine deaminase: guaD (PVE73_04140).
4. Xanthine => Urate. Reaction R02103 (PVE73_01920, PVE73_01915, xdhA, xdhB, PVE73_01910), as in step 7 of module M00958.

Purine degradation, xanthine => urea (module M00546, partly present):
1. Xanthine => Urate. Reaction R02103 (PVE73_01920, PVE73_01915, xdhA, xdhB, PVE73_01910), as in step 7 of module M00958.
2. Urate => 5-Hydroxyisourate. Urate + NADH + H+ + Oxygen <=> 5-Hydroxyisourate + NAD+ + H2O (R09514, EC 1.14.13.113). Catalysed by FAD-dependent urate hydroxylase: PVE73_18215.
3. 5-Hydroxyisourate => 5-Hydroxy-2-oxo-4-ureido-2,5-dihydro-1H-imidazole-5-carboxylate. 5-Hydroxyisourate + H2O <=> 5-Hydroxy-2-oxo-4-ureido-2,5-dihydro-1H-imidazole-5-carboxylate (R06601, EC 3.5.2.17). Catalysed by 5-hydroxyisourate hydrolase: uraH (PVE73_04170).
4. 5-Hydroxy-2-oxo-4-ureido-2,5-dihydro-1H-imidazole-5-carboxylate => (S)-Allantoin. Reaction R06604. No gene is listed for this step.
5. (S)-Allantoin <=> Allantoate. (S)-Allantoin + H2O <=> Allantoate (R02425, EC 3.5.2.5). Catalysed by allantoinase: puuE (PVE73_04175).
6. Allantoate <=> Urea. Reaction R02422. No gene is listed for this step.

Further reactions:
D-Ribose 5-phosphate => 5-Phospho-alpha-D-ribose 1-diphosphate. ATP + D-Ribose 5-phosphate <=> AMP + 5-Phospho-alpha-D-ribose 1-diphosphate (R01049, EC 2.7.6.1). Catalysed by ribose-phosphate pyrophosphokinase: PVE73_07235, PVE73_17565.
1-(5'-Phosphoribosyl)-5-amino-4-imidazolecarboxamide <=> 5-Amino-4-imidazolecarboxyamide. 1-(5'-Phosphoribosyl)-5-amino-4-imidazolecarboxamide + Diphosphate <=> 5-Amino-4-imidazolecarboxyamide + 5-Phospho-alpha-D-ribose 1-diphosphate (R04378, EC 2.4.2.7). Catalysed by adenine phosphoribosyltransferase: PVE73_17630.
AMP => Adenine. AMP + H2O <=> Adenine + D-Ribose 5-phosphate (R00182, EC 3.2.2.4). Catalysed by AMP nucleosidase: PVE73_16525.
Adenine => Hypoxanthine. Adenine + H2O <=> Hypoxanthine + Ammonia (R01244, EC 3.5.4.2). Catalysed by adenine deaminase: PVE73_15555.
Hypoxanthine => IMP. IMP + Diphosphate <=> Hypoxanthine + 5-Phospho-alpha-D-ribose 1-diphosphate (R01132, EC 2.4.2.8). Catalysed by hypoxanthine phosphoribosyltransferase: hpt (PVE73_03555).
Adenine <=> Deoxyadenosine. Deoxyadenosine + Orthophosphate <=> Adenine + 2-Deoxy-D-ribose 1-phosphate (R02557, EC 2.4.2.1). Catalysed by purine-nucleoside phosphorylase: PVE73_00680, PVE73_22660.
dAMP <=> dADP. ATP + dAMP <=> ADP + dADP (R01547, EC 2.7.4.3). Catalysed by adenylate kinase: PVE73_13375.
dAMP <=> Deoxyadenosine. dAMP + H2O <=> Deoxyadenosine + Orthophosphate (R02088, EC 3.1.3.5, 3.1.3.89). Catalysed by 5'/3'-nucleotidase: surE; 5'-nucleotidase: PVE73_16305; 5'-nucleotidase / UDP-sugar diphosphatase: PVE73_05240.
Deoxyadenosine => Deoxyinosine. Deoxyadenosine + H2O <=> Deoxyinosine + Ammonia (R02556, EC 3.5.4.4). Catalysed by adenosine deaminase: PVE73_00930.
Deoxyinosine <=> Hypoxanthine. Deoxyinosine + Orthophosphate <=> Hypoxanthine + 2-Deoxy-D-ribose 1-phosphate (R02748, EC 2.4.2.1). Catalysed by purine-nucleoside phosphorylase: PVE73_00680, PVE73_22660.
AMP <=> Adenine. AMP + Diphosphate <=> Adenine + 5-Phospho-alpha-D-ribose 1-diphosphate (R00190, EC 2.4.2.7). Catalysed by adenine phosphoribosyltransferase: PVE73_17630.
Adenosine <=> Adenine. Adenosine + Orthophosphate <=> Adenine + alpha-D-Ribose 1-phosphate (R01561, EC 2.4.2.1). Catalysed by purine-nucleoside phosphorylase: PVE73_00680, PVE73_22660; purine-nucleoside/S-methyl-5'-thioadenosine phosphorylase / adenosine deaminase: pgeF.
Xanthine => Xanthosine 5'-phosphate. Xanthosine 5'-phosphate + Diphosphate <=> Xanthine + 5-Phospho-alpha-D-ribose 1-diphosphate (R02142, EC 2.4.2.22, 2.4.2.8). Catalysed by hypoxanthine phosphoribosyltransferase: hpt; xanthine phosphoribosyltransferase: gpt (PVE73_12605).
Xanthosine 5'-phosphate => Xanthosine. Xanthosine 5'-phosphate + H2O <=> Xanthosine + Orthophosphate (R02719, EC 3.1.3.5). Catalysed by 5'/3'-nucleotidase: surE; 5'-nucleotidase / UDP-sugar diphosphatase: PVE73_05240.
Xanthosine <=> Xanthine. Xanthosine + Orthophosphate <=> Xanthine + alpha-D-Ribose 1-phosphate (R02297, EC 2.4.2.1). Catalysed by purine-nucleoside phosphorylase: PVE73_00680, PVE73_22660.
(S)-Allantoin <=> (R)(-)-Allantoin (R03925, EC 5.1.99.3). Catalysed by allantoin racemase: PVE73_24350.
Allantoate => (S)-Ureidoglycine. Allantoate + H2O <=> (S)-Ureidoglycine + Ammonia + CO2 (R02423, EC 3.5.3.9). Catalysed by allantoate deiminase: PVE73_19340.
(S)-Ureidoglycine => (S)-Ureidoglycolate. (S)-Ureidoglycine + H2O <=> (S)-Ureidoglycolate + Ammonia (R05554, EC 3.5.3.26). Catalysed by (S)-ureidoglycine aminohydrolase: PVE73_04180.
(S)-Ureidoglycolate <=> Urea + Glyoxylate. (S)-Ureidoglycolate <=> Glyoxylate + Urea (R00776, EC 4.3.2.3). Catalysed by ureidoglycolate lyase: PVE73_04185.
Urea => HCO3- + Ammonia. Urea + 2 H2O <=> HCO3- + 2 Ammonia (R13420, EC 3.5.1.5). Catalysed by urease subunit alpha: PVE73_04645, ureC (PVE73_05555); urease subunit beta: PVE73_04640, PVE73_05560; urease subunit gamma: PVE73_04635, PVE73_05570.
Carbamoyl phosphate => HCO3- + Ammonia. ATP + Ammonia + HCO3- <=> ADP + Carbamoyl phosphate + H2O (R00150, EC 2.7.2.2). Catalysed by carbamate kinase: arcC (PVE73_07810).
ATP => AMP. ATP + H2O <=> AMP + Diphosphate (R00087, EC 3.6.1.9). Catalysed by nucleoside triphosphate diphosphatase: mazG (PVE73_13605).
Guanine => GMP. GMP + Diphosphate <=> Guanine + 5-Phospho-alpha-D-ribose 1-diphosphate (R01229, EC 2.4.2.22, 2.4.2.8). Catalysed by hypoxanthine phosphoribosyltransferase: hpt; xanthine phosphoribosyltransferase: gpt.
dGTP => dGMP. dGTP + H2O <=> dGMP + Diphosphate (R01855, EC 3.6.1.-). Catalysed by XTP/dITP diphosphohydrolase: rdgB (PVE73_25585).
dGMP <=> Deoxyguanosine. dGMP + H2O <=> Deoxyguanosine + Orthophosphate (R01968, EC 3.1.3.5, 3.1.3.89). Catalysed by 5'/3'-nucleotidase: surE; 5'-nucleotidase: PVE73_16305; 5'-nucleotidase / UDP-sugar diphosphatase: PVE73_05240.
dGMP <=> dGDP. ATP + dGMP <=> ADP + dGDP (R02090, EC 2.7.4.8). Catalysed by guanylate kinase: gmk.
N6-Succino-2-amino-2'-deoxyadenylate => dZMP. N6-Succino-2-amino-2'-deoxyadenylate <=> dZMP + Fumarate (R12851, EC 4.3.2.2). Catalysed by adenylosuccinate lyase: purB.
dZMP => dZDP. dZMP + ATP <=> dZDP + ADP (R12852, EC 2.7.4.8). Catalysed by guanylate kinase: gmk.
dZDP => dZTP. dZDP + ATP <=> dZTP + ADP (R12853, EC 2.7.4.6). Catalysed by nucleoside-diphosphate kinase: ndk.
Deoxyguanosine <=> Guanine. Deoxyguanosine + Orthophosphate <=> Guanine + 2-Deoxy-D-ribose 1-phosphate (R01969, EC 2.4.2.1). Catalysed by purine-nucleoside phosphorylase: PVE73_00680, PVE73_22660.
dGTP => Deoxyguanosine. dGTP + H2O <=> Deoxyguanosine + Triphosphate (R01856, EC 3.1.5.1). Catalysed by dGTPase: PVE73_14475.
GTP => GMP. GTP + H2O <=> GMP + Diphosphate (R00426, EC 3.6.1.9). Catalysed by nucleoside triphosphate diphosphatase: mazG.
GTP => Guanosine 3'-diphosphate 5'-triphosphate. ATP + GTP <=> AMP + Guanosine 3'-diphosphate 5'-triphosphate (R00429, EC 2.7.6.5). Catalysed by GTP diphosphokinase / guanosine-3',5'-bis(diphosphate) 3'-diphosphatase: PVE73_16360.
Guanosine 3'-diphosphate 5'-triphosphate <=> Guanosine 3',5'-bis(diphosphate). Guanosine 3'-diphosphate 5'-triphosphate + H2O <=> Guanosine 3',5'-bis(diphosphate) + Orthophosphate (R03409, EC 3.6.1.11, 3.6.1.40). Catalysed by exopolyphosphatase / guanosine-5'-triphosphate,3'-diphosphate pyrophosphatase: ppx (PVE73_15260), PVE73_24325.
Guanosine 3',5'-bis(diphosphate) <=> GDP. Guanosine 3',5'-bis(diphosphate) + H2O <=> GDP + Diphosphate (R00336, EC 3.1.7.2). Catalysed by GTP diphosphokinase / guanosine-3',5'-bis(diphosphate) 3'-diphosphatase: PVE73_16360.
IDP <=> ITP. ATP + IDP <=> ADP + ITP (R00722, EC 2.7.4.6). Catalysed by nucleoside-diphosphate kinase: ndk.
ITP => IMP. ITP + H2O <=> IMP + Diphosphate (R00720, EC 3.6.1.66). Catalysed by XTP/dITP diphosphohydrolase: rdgB; nucleoside triphosphate diphosphatase: mazG.
alpha-D-Ribose 1-phosphate <=> D-Ribose 5-phosphate (R01057, EC 5.4.2.2, 5.4.2.7). Catalysed by phosphopentomutase: PVE73_25850; phosphomannomutase / phosphoglucomutase: PVE73_17040.
XTP => Xanthosine 5'-phosphate. XTP + H2O <=> Xanthosine 5'-phosphate + Diphosphate (R02720, EC 3.6.1.66). Catalysed by XTP/dITP diphosphohydrolase: rdgB.
dIDP <=> dITP. ATP + dIDP <=> ADP + dITP (R03530, EC 2.7.4.6). Catalysed by nucleoside-diphosphate kinase: ndk.
dITP => 2'-Deoxyinosine 5'-phosphate. dITP + H2O <=> 2'-Deoxyinosine 5'-phosphate + Diphosphate (R03531, EC 3.6.1.66). Catalysed by XTP/dITP diphosphohydrolase: rdgB.
2',3'-Cyclic AMP => 3'-AMP. 2',3'-Cyclic AMP + H2O <=> 3'-AMP (R03537, EC 3.1.4.16). Catalysed by 2',3'-cyclic-nucleotide 2'-phosphodiesterase / 3'-nucleotidase: PVE73_14865; 2',3'-cyclic-nucleotide 2'-phosphodiesterase: PVE73_03130.
3'-AMP => Adenosine. 3'-AMP + H2O <=> Adenosine + Orthophosphate (R01562, EC 3.1.3.6). Catalysed by 2',3'-cyclic-nucleotide 2'-phosphodiesterase / 3'-nucleotidase: PVE73_14865; 5'/3'-nucleotidase: surE.
2',3'-Cyclic GMP => Guanosine 3'-phosphate. 2',3'-Cyclic GMP + H2O <=> Guanosine 3'-phosphate (R05135, EC 3.1.4.16). Catalysed by 2',3'-cyclic-nucleotide 2'-phosphodiesterase / 3'-nucleotidase: PVE73_14865; 2',3'-cyclic-nucleotide 2'-phosphodiesterase: PVE73_03130.
Guanosine 3'-phosphate => Guanosine. Guanosine 3'-phosphate + H2O <=> Guanosine + Orthophosphate (R02148, EC 3.1.3.6). Catalysed by 2',3'-cyclic-nucleotide 2'-phosphodiesterase / 3'-nucleotidase: PVE73_14865; 5'/3'-nucleotidase: surE.
Sulfate => Adenylyl sulfate. ATP + Sulfate <=> Diphosphate + Adenylyl sulfate (R00529, EC 2.7.7.4). Catalysed by bifunctional enzyme CysN/CysC: cysN (PVE73_17025); sulfate adenylyltransferase subunit 2: cysD (PVE73_17030).
Adenylyl sulfate => 3'-Phosphoadenylyl sulfate. ATP + Adenylyl sulfate <=> ADP + 3'-Phosphoadenylyl sulfate (R00509, EC 2.7.1.25). Catalysed by bifunctional enzyme CysN/CysC: cysN.

Compounds on the reference map, across all species:
ATP; ADP; CO2; Ammonia; AMP; GDP; Glycine; DNA; GTP; RNA; Glyoxylate; 3'-Phosphoadenylyl sulfate; Adenosine 3',5'-bisphosphate; Sulfate; L-Glutamine; ITP; Urea; IDP; D-Ribose 5-phosphate; 5-Phospho-alpha-D-ribose 1-diphosphate; IMP; dATP; GMP; Adenine; Carbamoyl phosphate; dADP; Oxalate; Adenosine; Adenylyl sulfate; Guanine; Hypoxanthine; dGTP; HCO3-; Inosine; ADP-ribose; Deoxyguanosine; dAMP; dGDP; dGMP; Urate; Xanthine; Guanosine; Allantoate; Deoxyadenosine; 3',5'-Cyclic AMP; (S)-Ureidoglycolate; alpha-D-Ribose 1-phosphate; Xanthosine 5'-phosphate; XTP; Oxalureate; 3',5'-Cyclic GMP; Guanosine 3',5'-bis(diphosphate); P1,P4-Bis(5'-adenosyl)tetraphosphate; P1,P4-Bis(5'-guanosyl) tetraphosphate; dIDP; dITP; 3'-AMP; Oxamate; Xanthosine; (S)-Ureidoglycine; (R)(-)-Allantoin; (S)-Allantoin; 2',3'-Cyclic AMP; N-Formiminoglycine; 5-Phosphoribosylamine; Aminoimidazole ribotide; Adenosine tetraphosphate; Inosine 5'-tetraphosphate; N6-(1,2-Dicarboxyethyl)-AMP; 5'-Phosphoribosylglycinamide; 5-Amino-4-imidazolecarboxyamide; 5'-Phosphoribosyl-N-formylglycinamide; P1,P4-Bis(5'-xanthosyl) tetraphosphate; Guanosine 3'-diphosphate 5'-triphosphate; 2-(Formamido)-N1-(5'-phosphoribosyl)acetamidine; 1-(5'-Phosphoribosyl)-5-amino-4-imidazolecarboxamide; 1-(5'-Phosphoribosyl)-5-formamido-4-imidazolecarboxamide; 1-(5-Phospho-D-ribosyl)-5-amino-4-imidazolecarboxylate; 1-(5'-Phosphoribosyl)-5-amino-4-(N-succinocarboxamide)-imidazole; 5-Aminoimidazole; Deoxyinosine; Urate-3-ribonucleoside; 5-Ureido-4-imidazole carboxylate; 5-Amino-4-imidazole carboxylate; Acetyl adenylate; Guanosine 3'-phosphate; 2',3'-Cyclic GMP; Imidazolone; 2'-Deoxyinosine 5'-phosphate; P1,P3-Bis(5'-adenosyl) triphosphate; 5'-Benzoylphosphoadenosine; 5'-Butyrylphosphoinosine; 5-Hydroxyisourate; 5-Hydroxy-2-oxo-4-ureido-2,5-dihydro-1H-imidazole-5-carboxylate; 5-Carboxyamino-1-(5-phospho-D-ribosyl)imidazole; N6-Succino-2-amino-2'-deoxyadenylate; dZMP; dZDP; dZTP; 8-Hydroxyadenine; 2,8-Dihydroxyadenine

Modules complete in this genome:
De novo purine biosynthesis, PRPP + glutamine => IMP (M00048)
Adenine ribonucleotide biosynthesis, IMP => ADP,ATP (M00049)
Guanine ribonucleotide biosynthesis, IMP => GDP,GTP (M00050)
Deoxyribonucleotide biosynthesis, ADP/GDP/CDP/UDP => dATP/dGTP/dCTP/dUTP (M00053)
PRPP biosynthesis, ribose-5P => PRPP (M00005)
Guanine ribonucleotide degradation, GMP => Urate (M00959)
Adenine ribonucleotide degradation, AMP => Urate (M00958)

Related pathways:
Pentose phosphate pathway; Arginine biosynthesis; Alanine, aspartate and glutamate metabolism; Glycine, serine and threonine metabolism; Histidine metabolism; Glyoxylate and dicarboxylate metabolism; Thiamine metabolism; Riboflavin metabolism; Folate biosynthesis
